ecModel_batch (Yeast-Species-GEMs, ec_Lachancea_fermentati_GEM): Phosphatidylinositol signaling system (part 1 of 2)
Organism: Lachancea fermentati
226 reactions and 20 genes.

1. phosphatidylinositol 4-kinase (1-16:0, 2-16:1), vacuolar membrane, EC 2.7.1.67
   1-phosphatidyl-1D-myo-inositol (1-16:0, 2-16:1) + ATP → H+ + ADP + 1-phosphatidyl-1D-myo-inositol 4-phosphate (1-16:0, 2-16:1)  (vacuolar membrane)
   Genes: LSB6

2. phosphatidylinositol 4-kinase (1-16:1, 2-16:1), vacuolar membrane, EC 2.7.1.67
   ATP + 1-phosphatidyl-1D-myo-inositol (1-16:1, 2-16:1) → H+ + ADP + 1-phosphatidyl-1D-myo-inositol 4-phosphate (1-16:1, 2-16:1)  (vacuolar membrane)
   Genes: LSB6

3. phosphatidylinositol 4-kinase (1-18:0, 2-16:1), vacuolar membrane, EC 2.7.1.67
   ATP + 1-phosphatidyl-1D-myo-inositol (1-18:0, 2-16:1) → H+ + ADP + 1-phosphatidyl-1D-myo-inositol 4-phosphate (1-18:0, 2-16:1)  (vacuolar membrane)
   Genes: LSB6

4. phosphatidylinositol 4-kinase (1-18:1, 2-16:1), vacuolar membrane, EC 2.7.1.67
   ATP + 1-phosphatidyl-1D-myo-inositol (1-18:1, 2-16:1) → H+ + ADP + 1-phosphatidyl-1D-myo-inositol 4-phosphate (1-18:1, 2-16:1)  (vacuolar membrane)
   Genes: LSB6

5. phosphatidylinositol 4-kinase (1-16:0, 2-18:1), vacuolar membrane, EC 2.7.1.67
   ATP + 1-phosphatidyl-1D-myo-inositol (1-16:0, 2-18:1) → H+ + ADP + 1-phosphatidyl-1D-myo-inositol 4-phosphate (1-16:0, 2-18:1)  (vacuolar membrane)
   Genes: LSB6

6. phosphatidylinositol 4-kinase (1-16:1, 2-18:1), vacuolar membrane, EC 2.7.1.67
   ATP + 1-phosphatidyl-1D-myo-inositol (1-16:1, 2-18:1) → H+ + ADP + 1-phosphatidyl-1D-myo-inositol 4-phosphate (1-16:1, 2-18:1)  (vacuolar membrane)
   Genes: LSB6

7. phosphatidylinositol 4-kinase (1-18:0, 2-18:1), vacuolar membrane, EC 2.7.1.67
   ATP + 1-phosphatidyl-1D-myo-inositol (1-18:0, 2-18:1) → H+ + ADP + 1-phosphatidyl-1D-myo-inositol 4-phosphate (1-18:0, 2-18:1)  (vacuolar membrane)
   Genes: LSB6

8. phosphatidylinositol 4-kinase (1-18:1, 2-18:1), vacuolar membrane, EC 2.7.1.67
   ATP + 1-phosphatidyl-1D-myo-inositol (1-18:1, 2-18:1) → H+ + ADP + 1-phosphatidyl-1D-myo-inositol 4-phosphate (1-18:1, 2-18:1)  (vacuolar membrane)
   Genes: LSB6

9. phosphatidylinositol 4-kinase (1-16:0, 2-16:1), nucleus, EC 2.7.1.67
   ATP + 1-phosphatidyl-1D-myo-inositol (1-16:0, 2-16:1) → ADP + H+ + 1-phosphatidyl-1D-myo-inositol 4-phosphate (1-16:0, 2-16:1)  (nucleus)
   Genes: PIK1

10. PI 4-P 5-kinase (1-16:0, 2-16:1), nucleus, EC 2.7.1.68
   ATP + 1-phosphatidyl-1D-myo-inositol 4-phosphate (1-16:0, 2-16:1) → ADP + H+ + 1-phosphatidyl-1D-myo-inositol 4,5-bisphosphate (1-16:0, 2-16:1)  (nucleus)
   Genes: MSS4

11. PI 4,5-P2 phospholipase C (1-16:0, 2-16:1), nucleus (No1)
   H2O [nucleus] + 1-phosphatidyl-1D-myo-inositol 4,5-bisphosphate (1-16:0, 2-16:1) [nucleus] + 3.2023e-07 prot_A0A1G4MC81 [cytoplasm] → 1D-myo-inositol 1,4,5-trisphosphate [nucleus] + H+ [nucleus] + diglyceride (1-16:0, 2-16:1) [nucleus]
   Genes: PLC1

12. phosphatidylinositol 4-kinase (1-16:1, 2-16:1), nucleus, EC 2.7.1.67
   ATP + 1-phosphatidyl-1D-myo-inositol (1-16:1, 2-16:1) → ADP + H+ + 1-phosphatidyl-1D-myo-inositol 4-phosphate (1-16:1, 2-16:1)  (nucleus)
   Genes: PIK1

13. PI 4-P 5-kinase (1-16:1, 2-16:1), nucleus, EC 2.7.1.68
   ATP + 1-phosphatidyl-1D-myo-inositol 4-phosphate (1-16:1, 2-16:1) → ADP + H+ + 1-phosphatidyl-1D-myo-inositol 4,5-bisphosphate (1-16:1, 2-16:1)  (nucleus)
   Genes: MSS4

14. PI 4,5-P2 phospholipase C (1-16:1, 2-16:1), nucleus (No1)
   H2O [nucleus] + 1-phosphatidyl-1D-myo-inositol 4,5-bisphosphate (1-16:1, 2-16:1) [nucleus] + 3.2023e-07 prot_A0A1G4MC81 [cytoplasm] → 1D-myo-inositol 1,4,5-trisphosphate [nucleus] + H+ [nucleus] + diglyceride (1-16:1, 2-16:1) [nucleus]
   Genes: PLC1

15. phosphatidylinositol 4-kinase (1-18:0, 2-16:1), nucleus, EC 2.7.1.67
   ATP + 1-phosphatidyl-1D-myo-inositol (1-18:0, 2-16:1) → ADP + H+ + 1-phosphatidyl-1D-myo-inositol 4-phosphate (1-18:0, 2-16:1)  (nucleus)
   Genes: PIK1

16. PI 4-P 5-kinase (1-18:0, 2-16:1), nucleus, EC 2.7.1.68
   ATP + 1-phosphatidyl-1D-myo-inositol 4-phosphate (1-18:0, 2-16:1) → ADP + H+ + 1-phosphatidyl-1D-myo-inositol 4,5-bisphosphate (1-18:0, 2-16:1)  (nucleus)
   Genes: MSS4

17. PI 4,5-P2 phospholipase C (1-18:0, 2-16:1), nucleus (No1)
   H2O [nucleus] + 1-phosphatidyl-1D-myo-inositol 4,5-bisphosphate (1-18:0, 2-16:1) [nucleus] + 3.2023e-07 prot_A0A1G4MC81 [cytoplasm] → 1D-myo-inositol 1,4,5-trisphosphate [nucleus] + H+ [nucleus] + diglyceride (1-18:0, 2-16:1) [nucleus]
   Genes: PLC1

18. phosphatidylinositol 4-kinase (1-18:1, 2-16:1), nucleus, EC 2.7.1.67
   ATP + 1-phosphatidyl-1D-myo-inositol (1-18:1, 2-16:1) → ADP + H+ + 1-phosphatidyl-1D-myo-inositol 4-phosphate (1-18:1, 2-16:1)  (nucleus)
   Genes: PIK1

19. PI 4-P 5-kinase (1-18:1, 2-16:1), nucleus, EC 2.7.1.68
   ATP + 1-phosphatidyl-1D-myo-inositol 4-phosphate (1-18:1, 2-16:1) → ADP + H+ + 1-phosphatidyl-1D-myo-inositol 4,5-bisphosphate (1-18:1, 2-16:1)  (nucleus)
   Genes: MSS4

20. PI 4,5-P2 phospholipase C (1-18:1, 2-16:1), nucleus (No1)
   H2O [nucleus] + 1-phosphatidyl-1D-myo-inositol 4,5-bisphosphate (1-18:1, 2-16:1) [nucleus] + 3.2023e-07 prot_A0A1G4MC81 [cytoplasm] → 1D-myo-inositol 1,4,5-trisphosphate [nucleus] + H+ [nucleus] + diglyceride (1-18:1, 2-16:1) [nucleus]
   Genes: PLC1

21. phosphatidylinositol 4-kinase (1-16:0, 2-18:1), nucleus, EC 2.7.1.67
   ATP + 1-phosphatidyl-1D-myo-inositol (1-16:0, 2-18:1) → ADP + H+ + 1-phosphatidyl-1D-myo-inositol 4-phosphate (1-16:0, 2-18:1)  (nucleus)
   Genes: PIK1

22. PI 4-P 5-kinase (1-16:0, 2-18:1), nucleus, EC 2.7.1.68
   ATP + 1-phosphatidyl-1D-myo-inositol 4-phosphate (1-16:0, 2-18:1) → ADP + H+ + 1-phosphatidyl-1D-myo-inositol 4,5-bisphosphate (1-16:0, 2-18:1)  (nucleus)
   Genes: MSS4

23. PI 4,5-P2 phospholipase C (1-16:0, 2-18:1), nucleus (No1)
   H2O [nucleus] + 1-phosphatidyl-1D-myo-inositol 4,5-bisphosphate (1-16:0, 2-18:1) [nucleus] + 3.2023e-07 prot_A0A1G4MC81 [cytoplasm] → 1D-myo-inositol 1,4,5-trisphosphate [nucleus] + H+ [nucleus] + diglyceride (1-16:0, 2-18:1) [nucleus]
   Genes: PLC1

24. phosphatidylinositol 4-kinase (1-16:1, 2-18:1), nucleus, EC 2.7.1.67
   ATP + 1-phosphatidyl-1D-myo-inositol (1-16:1, 2-18:1) → ADP + H+ + 1-phosphatidyl-1D-myo-inositol 4-phosphate (1-16:1, 2-18:1)  (nucleus)
   Genes: PIK1

25. PI 4-P 5-kinase (1-16:1, 2-18:1), nucleus, EC 2.7.1.68
   ATP + 1-phosphatidyl-1D-myo-inositol 4-phosphate (1-16:1, 2-18:1) → ADP + H+ + 1-phosphatidyl-1D-myo-inositol 4,5-bisphosphate (1-16:1, 2-18:1)  (nucleus)
   Genes: MSS4

26. PI 4,5-P2 phospholipase C (1-16:1, 2-18:1), nucleus (No1)
   H2O [nucleus] + 1-phosphatidyl-1D-myo-inositol 4,5-bisphosphate (1-16:1, 2-18:1) [nucleus] + 3.2023e-07 prot_A0A1G4MC81 [cytoplasm] → 1D-myo-inositol 1,4,5-trisphosphate [nucleus] + H+ [nucleus] + diglyceride (1-16:1, 2-18:1) [nucleus]
   Genes: PLC1

27. phosphatidylinositol 4-kinase (1-18:0, 2-18:1), nucleus, EC 2.7.1.67
   ATP + 1-phosphatidyl-1D-myo-inositol (1-18:0, 2-18:1) → ADP + H+ + 1-phosphatidyl-1D-myo-inositol 4-phosphate (1-18:0, 2-18:1)  (nucleus)
   Genes: PIK1

28. PI 4-P 5-kinase (1-18:0, 2-18:1), nucleus, EC 2.7.1.68
   ATP + 1-phosphatidyl-1D-myo-inositol 4-phosphate (1-18:0, 2-18:1) → ADP + H+ + 1-phosphatidyl-1D-myo-inositol 4,5-bisphosphate (1-18:0, 2-18:1)  (nucleus)
   Genes: MSS4

29. PI 4,5-P2 phospholipase C (1-18:0, 2-18:1), nucleus (No1)
   H2O [nucleus] + 1-phosphatidyl-1D-myo-inositol 4,5-bisphosphate (1-18:0, 2-18:1) [nucleus] + 3.2023e-07 prot_A0A1G4MC81 [cytoplasm] → 1D-myo-inositol 1,4,5-trisphosphate [nucleus] + H+ [nucleus] + diglyceride (1-18:0, 2-18:1) [nucleus]
   Genes: PLC1

30. phosphatidylinositol 4-kinase (1-18:1, 2-18:1), nucleus, EC 2.7.1.67
   ATP + 1-phosphatidyl-1D-myo-inositol (1-18:1, 2-18:1) → ADP + H+ + 1-phosphatidyl-1D-myo-inositol 4-phosphate (1-18:1, 2-18:1)  (nucleus)
   Genes: PIK1

31. PI 4-P 5-kinase (1-18:1, 2-18:1), nucleus, EC 2.7.1.68
   ATP + 1-phosphatidyl-1D-myo-inositol 4-phosphate (1-18:1, 2-18:1) → ADP + H+ + 1-phosphatidyl-1D-myo-inositol 4,5-bisphosphate (1-18:1, 2-18:1)  (nucleus)
   Genes: MSS4

32. PI 4,5-P2 phospholipase C (1-18:1, 2-18:1), nucleus (No1)
   H2O [nucleus] + 1-phosphatidyl-1D-myo-inositol 4,5-bisphosphate (1-18:1, 2-18:1) [nucleus] + 3.2023e-07 prot_A0A1G4MC81 [cytoplasm] → 1D-myo-inositol 1,4,5-trisphosphate [nucleus] + H+ [nucleus] + diglyceride (1-18:1, 2-18:1) [nucleus]
   Genes: PLC1

33. PI 3-P phosphatase (1-16:0, 2-16:1), ER membrane, EC 3.1.3.-
   H2O + 1-phosphatidyl-1D-myo-inositol 3-phosphate (1-16:0, 2-16:1) → phosphate + 1-phosphatidyl-1D-myo-inositol (1-16:0, 2-16:1)  (endoplasmic reticulum membrane)
   Genes: SAC1

34. PI 3-P phosphatase (1-16:1, 2-16:1), ER membrane, EC 3.1.3.-
   H2O + 1-phosphatidyl-1D-myo-inositol 3-phosphate (1-16:1, 2-16:1) → phosphate + 1-phosphatidyl-1D-myo-inositol (1-16:1, 2-16:1)  (endoplasmic reticulum membrane)
   Genes: SAC1

35. PI 3-P phosphatase (1-18:0, 2-16:1), ER membrane, EC 3.1.3.-
   H2O + 1-phosphatidyl-1D-myo-inositol 3-phosphate (1-18:0, 2-16:1) → phosphate + 1-phosphatidyl-1D-myo-inositol (1-18:0, 2-16:1)  (endoplasmic reticulum membrane)
   Genes: SAC1

36. PI 3-P phosphatase (1-18:1, 2-16:1), ER membrane, EC 3.1.3.-
   H2O + 1-phosphatidyl-1D-myo-inositol 3-phosphate (1-18:1, 2-16:1) → phosphate + 1-phosphatidyl-1D-myo-inositol (1-18:1, 2-16:1)  (endoplasmic reticulum membrane)
   Genes: SAC1

37. PI 3-P phosphatase (1-16:0, 2-18:1), ER membrane, EC 3.1.3.-
   H2O + 1-phosphatidyl-1D-myo-inositol 3-phosphate (1-16:0, 2-18:1) → phosphate + 1-phosphatidyl-1D-myo-inositol (1-16:0, 2-18:1)  (endoplasmic reticulum membrane)
   Genes: SAC1

38. PI 3-P phosphatase (1-16:1, 2-18:1), ER membrane, EC 3.1.3.-
   H2O + 1-phosphatidyl-1D-myo-inositol 3-phosphate (1-16:1, 2-18:1) → phosphate + 1-phosphatidyl-1D-myo-inositol (1-16:1, 2-18:1)  (endoplasmic reticulum membrane)
   Genes: SAC1

39. PI 3-P phosphatase (1-18:0, 2-18:1), ER membrane, EC 3.1.3.-
   H2O + 1-phosphatidyl-1D-myo-inositol 3-phosphate (1-18:0, 2-18:1) → phosphate + 1-phosphatidyl-1D-myo-inositol (1-18:0, 2-18:1)  (endoplasmic reticulum membrane)
   Genes: SAC1

40. PI 3-P phosphatase (1-18:1, 2-18:1), ER membrane, EC 3.1.3.-
   H2O + 1-phosphatidyl-1D-myo-inositol 3-phosphate (1-18:1, 2-18:1) → phosphate + 1-phosphatidyl-1D-myo-inositol (1-18:1, 2-18:1)  (endoplasmic reticulum membrane)
   Genes: SAC1

41. PI 3-P phosphatase (1-16:0, 2-16:1), Golgi membrane, EC 3.1.3.-
   H2O + 1-phosphatidyl-1D-myo-inositol 3-phosphate (1-16:0, 2-16:1) → phosphate + 1-phosphatidyl-1D-myo-inositol (1-16:0, 2-16:1)  (Golgi membrane)
   Genes: SAC1

42. phosphatidylinositol 4-kinase (1-16:0, 2-16:1), Golgi membrane, EC 2.7.1.67
   1-phosphatidyl-1D-myo-inositol (1-16:0, 2-16:1) + ATP → H+ + ADP + 1-phosphatidyl-1D-myo-inositol 4-phosphate (1-16:0, 2-16:1)  (Golgi membrane)
   Genes: FRQ1 and PIK1

43. PI 4-P phosphatase (1-16:0, 2-16:1), Golgi membrane, EC 3.1.3.-
   H2O + 1-phosphatidyl-1D-myo-inositol 4-phosphate (1-16:0, 2-16:1) → phosphate + 1-phosphatidyl-1D-myo-inositol (1-16:0, 2-16:1)  (Golgi membrane)
   Genes: SAC1

44. PI 3-P phosphatase (1-16:1, 2-16:1), Golgi membrane, EC 3.1.3.-
   H2O + 1-phosphatidyl-1D-myo-inositol 3-phosphate (1-16:1, 2-16:1) → phosphate + 1-phosphatidyl-1D-myo-inositol (1-16:1, 2-16:1)  (Golgi membrane)
   Genes: SAC1

45. phosphatidylinositol 4-kinase (1-16:1, 2-16:1), Golgi membrane, EC 2.7.1.67
   ATP + 1-phosphatidyl-1D-myo-inositol (1-16:1, 2-16:1) → H+ + ADP + 1-phosphatidyl-1D-myo-inositol 4-phosphate (1-16:1, 2-16:1)  (Golgi membrane)
   Genes: FRQ1 and PIK1

46. PI 4-P phosphatase (1-16:1, 2-16:1), Golgi membrane, EC 3.1.3.-
   H2O + 1-phosphatidyl-1D-myo-inositol 4-phosphate (1-16:1, 2-16:1) → phosphate + 1-phosphatidyl-1D-myo-inositol (1-16:1, 2-16:1)  (Golgi membrane)
   Genes: SAC1

47. PI 3-P phosphatase (1-18:0, 2-16:1), Golgi membrane, EC 3.1.3.-
   H2O + 1-phosphatidyl-1D-myo-inositol 3-phosphate (1-18:0, 2-16:1) → phosphate + 1-phosphatidyl-1D-myo-inositol (1-18:0, 2-16:1)  (Golgi membrane)
   Genes: SAC1

48. phosphatidylinositol 4-kinase (1-18:0, 2-16:1), Golgi membrane, EC 2.7.1.67
   ATP + 1-phosphatidyl-1D-myo-inositol (1-18:0, 2-16:1) → H+ + ADP + 1-phosphatidyl-1D-myo-inositol 4-phosphate (1-18:0, 2-16:1)  (Golgi membrane)
   Genes: FRQ1 and PIK1

49. PI 4-P phosphatase (1-18:0, 2-16:1), Golgi membrane, EC 3.1.3.-
   H2O + 1-phosphatidyl-1D-myo-inositol 4-phosphate (1-18:0, 2-16:1) → phosphate + 1-phosphatidyl-1D-myo-inositol (1-18:0, 2-16:1)  (Golgi membrane)
   Genes: SAC1

50. PI 3-P phosphatase (1-18:1, 2-16:1), Golgi membrane, EC 3.1.3.-
   H2O + 1-phosphatidyl-1D-myo-inositol 3-phosphate (1-18:1, 2-16:1) → phosphate + 1-phosphatidyl-1D-myo-inositol (1-18:1, 2-16:1)  (Golgi membrane)
   Genes: SAC1

51. phosphatidylinositol 4-kinase (1-18:1, 2-16:1), Golgi membrane, EC 2.7.1.67
   ATP + 1-phosphatidyl-1D-myo-inositol (1-18:1, 2-16:1) → H+ + ADP + 1-phosphatidyl-1D-myo-inositol 4-phosphate (1-18:1, 2-16:1)  (Golgi membrane)
   Genes: FRQ1 and PIK1

52. PI 4-P phosphatase (1-18:1, 2-16:1), Golgi membrane, EC 3.1.3.-
   H2O + 1-phosphatidyl-1D-myo-inositol 4-phosphate (1-18:1, 2-16:1) → phosphate + 1-phosphatidyl-1D-myo-inositol (1-18:1, 2-16:1)  (Golgi membrane)
   Genes: SAC1

53. PI 3-P phosphatase (1-16:0, 2-18:1), Golgi membrane, EC 3.1.3.-
   H2O + 1-phosphatidyl-1D-myo-inositol 3-phosphate (1-16:0, 2-18:1) → phosphate + 1-phosphatidyl-1D-myo-inositol (1-16:0, 2-18:1)  (Golgi membrane)
   Genes: SAC1

54. phosphatidylinositol 4-kinase (1-16:0, 2-18:1), Golgi membrane, EC 2.7.1.67
   ATP + 1-phosphatidyl-1D-myo-inositol (1-16:0, 2-18:1) → H+ + ADP + 1-phosphatidyl-1D-myo-inositol 4-phosphate (1-16:0, 2-18:1)  (Golgi membrane)
   Genes: FRQ1 and PIK1

55. PI 4-P phosphatase (1-16:0, 2-18:1), Golgi membrane, EC 3.1.3.-
   H2O + 1-phosphatidyl-1D-myo-inositol 4-phosphate (1-16:0, 2-18:1) → phosphate + 1-phosphatidyl-1D-myo-inositol (1-16:0, 2-18:1)  (Golgi membrane)
   Genes: SAC1

56. PI 3-P phosphatase (1-16:1, 2-18:1), Golgi membrane, EC 3.1.3.-
   H2O + 1-phosphatidyl-1D-myo-inositol 3-phosphate (1-16:1, 2-18:1) → phosphate + 1-phosphatidyl-1D-myo-inositol (1-16:1, 2-18:1)  (Golgi membrane)
   Genes: SAC1

57. phosphatidylinositol 4-kinase (1-16:1, 2-18:1), Golgi membrane, EC 2.7.1.67
   ATP + 1-phosphatidyl-1D-myo-inositol (1-16:1, 2-18:1) → H+ + ADP + 1-phosphatidyl-1D-myo-inositol 4-phosphate (1-16:1, 2-18:1)  (Golgi membrane)
   Genes: FRQ1 and PIK1

58. PI 4-P phosphatase (1-16:1, 2-18:1), Golgi membrane, EC 3.1.3.-
   H2O + 1-phosphatidyl-1D-myo-inositol 4-phosphate (1-16:1, 2-18:1) → phosphate + 1-phosphatidyl-1D-myo-inositol (1-16:1, 2-18:1)  (Golgi membrane)
   Genes: SAC1

59. PI 3-P phosphatase (1-18:0, 2-18:1), Golgi membrane, EC 3.1.3.-
   H2O + 1-phosphatidyl-1D-myo-inositol 3-phosphate (1-18:0, 2-18:1) → phosphate + 1-phosphatidyl-1D-myo-inositol (1-18:0, 2-18:1)  (Golgi membrane)
   Genes: SAC1

60. phosphatidylinositol 4-kinase (1-18:0, 2-18:1), Golgi membrane, EC 2.7.1.67
   ATP + 1-phosphatidyl-1D-myo-inositol (1-18:0, 2-18:1) → H+ + ADP + 1-phosphatidyl-1D-myo-inositol 4-phosphate (1-18:0, 2-18:1)  (Golgi membrane)
   Genes: FRQ1 and PIK1

61. PI 4-P phosphatase (1-18:0, 2-18:1), Golgi membrane, EC 3.1.3.-
   H2O + 1-phosphatidyl-1D-myo-inositol 4-phosphate (1-18:0, 2-18:1) → phosphate + 1-phosphatidyl-1D-myo-inositol (1-18:0, 2-18:1)  (Golgi membrane)
   Genes: SAC1

62. PI 3-P phosphatase (1-18:1, 2-18:1), Golgi membrane, EC 3.1.3.-
   H2O + 1-phosphatidyl-1D-myo-inositol 3-phosphate (1-18:1, 2-18:1) → phosphate + 1-phosphatidyl-1D-myo-inositol (1-18:1, 2-18:1)  (Golgi membrane)
   Genes: SAC1

63. phosphatidylinositol 4-kinase (1-18:1, 2-18:1), Golgi membrane, EC 2.7.1.67
   ATP + 1-phosphatidyl-1D-myo-inositol (1-18:1, 2-18:1) → H+ + ADP + 1-phosphatidyl-1D-myo-inositol 4-phosphate (1-18:1, 2-18:1)  (Golgi membrane)
   Genes: FRQ1 and PIK1

64. PI 4-P phosphatase (1-18:1, 2-18:1), Golgi membrane, EC 3.1.3.-
   H2O + 1-phosphatidyl-1D-myo-inositol 4-phosphate (1-18:1, 2-18:1) → phosphate + 1-phosphatidyl-1D-myo-inositol (1-18:1, 2-18:1)  (Golgi membrane)
   Genes: SAC1

65. PI 3,5-P2 phosphatase (1-16:0, 2-16:1), cell envelope, EC 3.1.3.-, 3.1.3.36
   H2O + 1-phosphatidyl-1D-myo-inositol 3,5-bisphosphate (1-16:0, 2-16:1) → 1-phosphatidyl-1D-myo-inositol 3-phosphate (1-16:0, 2-16:1) + phosphate  (cell envelope)
   Genes: INP52 or INP53

66. PI 3-P phosphatase (1-16:0, 2-16:1), cell envelope, EC 3.1.3.-, 3.1.3.36
   H2O + 1-phosphatidyl-1D-myo-inositol 3-phosphate (1-16:0, 2-16:1) → 1-phosphatidyl-1D-myo-inositol (1-16:0, 2-16:1) + phosphate  (cell envelope)
   Genes: INP52 or INP53

67. phosphatidylinositol 4-kinase (1-16:0, 2-16:1), cell envelope, EC 2.7.1.67
   ATP + 1-phosphatidyl-1D-myo-inositol (1-16:0, 2-16:1) → H+ + ADP + 1-phosphatidyl-1D-myo-inositol 4-phosphate (1-16:0, 2-16:1)  (cell envelope)
   Genes: LSB6 or STT4

68. PI 4-P 5-kinase (1-16:0, 2-16:1), cell envelope, EC 2.7.1.68
   ATP + 1-phosphatidyl-1D-myo-inositol 4-phosphate (1-16:0, 2-16:1) → H+ + ADP + 1-phosphatidyl-1D-myo-inositol 4,5-bisphosphate (1-16:0, 2-16:1)  (cell envelope)
   Genes: MSS4

69. PI 4,5-P2 phosphatase (1-16:0, 2-16:1), cell envelope, EC 3.1.3.-, 3.1.3.36
   1-phosphatidyl-1D-myo-inositol 4,5-bisphosphate (1-16:0, 2-16:1) + H2O → 1-phosphatidyl-1D-myo-inositol 4-phosphate (1-16:0, 2-16:1) + phosphate  (cell envelope)
   Genes: INP51 or INP52 or INP53

70. PI 4-P phosphatase (1-16:0, 2-16:1), cell envelope, EC 3.1.3.-, 3.1.3.36
   1-phosphatidyl-1D-myo-inositol 4-phosphate (1-16:0, 2-16:1) + H2O → 1-phosphatidyl-1D-myo-inositol (1-16:0, 2-16:1) + phosphate  (cell envelope)
   Genes: INP52 or INP53

71. PI 3,5-P2 phosphatase (1-16:1, 2-16:1), cell envelope, EC 3.1.3.-, 3.1.3.36
   H2O + 1-phosphatidyl-1D-myo-inositol 3,5-bisphosphate (1-16:1, 2-16:1) → phosphate + 1-phosphatidyl-1D-myo-inositol 3-phosphate (1-16:1, 2-16:1)  (cell envelope)
   Genes: INP52 or INP53

72. PI 3-P phosphatase (1-16:1, 2-16:1), cell envelope, EC 3.1.3.-, 3.1.3.36
   H2O + 1-phosphatidyl-1D-myo-inositol 3-phosphate (1-16:1, 2-16:1) → 1-phosphatidyl-1D-myo-inositol (1-16:1, 2-16:1) + phosphate  (cell envelope)
   Genes: INP52 or INP53

73. phosphatidylinositol 4-kinase (1-16:1, 2-16:1), cell envelope, EC 2.7.1.67
   ATP + 1-phosphatidyl-1D-myo-inositol (1-16:1, 2-16:1) → H+ + ADP + 1-phosphatidyl-1D-myo-inositol 4-phosphate (1-16:1, 2-16:1)  (cell envelope)
   Genes: LSB6 or STT4

74. PI 4-P 5-kinase (1-16:1, 2-16:1), cell envelope, EC 2.7.1.68
   ATP + 1-phosphatidyl-1D-myo-inositol 4-phosphate (1-16:1, 2-16:1) → H+ + ADP + 1-phosphatidyl-1D-myo-inositol 4,5-bisphosphate (1-16:1, 2-16:1)  (cell envelope)
   Genes: MSS4

75. PI 4,5-P2 phosphatase (1-16:1, 2-16:1), cell envelope, EC 3.1.3.-, 3.1.3.36
   1-phosphatidyl-1D-myo-inositol 4,5-bisphosphate (1-16:1, 2-16:1) + H2O → 1-phosphatidyl-1D-myo-inositol 4-phosphate (1-16:1, 2-16:1) + phosphate  (cell envelope)
   Genes: INP51 or INP52 or INP53

76. PI 4-P phosphatase (1-16:1, 2-16:1), cell envelope, EC 3.1.3.-, 3.1.3.36
   1-phosphatidyl-1D-myo-inositol 4-phosphate (1-16:1, 2-16:1) + H2O → 1-phosphatidyl-1D-myo-inositol (1-16:1, 2-16:1) + phosphate  (cell envelope)
   Genes: INP52 or INP53

77. PI 3,5-P2 phosphatase (1-18:0, 2-16:1), cell envelope, EC 3.1.3.-, 3.1.3.36
   H2O + 1-phosphatidyl-1D-myo-inositol 3,5-bisphosphate (1-18:0, 2-16:1) → phosphate + 1-phosphatidyl-1D-myo-inositol 3-phosphate (1-18:0, 2-16:1)  (cell envelope)
   Genes: INP52 or INP53

78. PI 3-P phosphatase (1-18:0, 2-16:1), cell envelope, EC 3.1.3.-, 3.1.3.36
   H2O + 1-phosphatidyl-1D-myo-inositol 3-phosphate (1-18:0, 2-16:1) → 1-phosphatidyl-1D-myo-inositol (1-18:0, 2-16:1) + phosphate  (cell envelope)
   Genes: INP52 or INP53

79. phosphatidylinositol 4-kinase (1-18:0, 2-16:1), cell envelope, EC 2.7.1.67
   ATP + 1-phosphatidyl-1D-myo-inositol (1-18:0, 2-16:1) → H+ + ADP + 1-phosphatidyl-1D-myo-inositol 4-phosphate (1-18:0, 2-16:1)  (cell envelope)
   Genes: LSB6 or STT4

80. PI 4-P 5-kinase (1-18:0, 2-16:1), cell envelope, EC 2.7.1.68
   ATP + 1-phosphatidyl-1D-myo-inositol 4-phosphate (1-18:0, 2-16:1) → H+ + ADP + 1-phosphatidyl-1D-myo-inositol 4,5-bisphosphate (1-18:0, 2-16:1)  (cell envelope)
   Genes: MSS4

81. PI 4,5-P2 phosphatase (1-18:0, 2-16:1), cell envelope, EC 3.1.3.-, 3.1.3.36
   1-phosphatidyl-1D-myo-inositol 4,5-bisphosphate (1-18:0, 2-16:1) + H2O → 1-phosphatidyl-1D-myo-inositol 4-phosphate (1-18:0, 2-16:1) + phosphate  (cell envelope)
   Genes: INP51 or INP52 or INP53

82. PI 4-P phosphatase (1-18:0, 2-16:1), cell envelope, EC 3.1.3.-, 3.1.3.36
   1-phosphatidyl-1D-myo-inositol 4-phosphate (1-18:0, 2-16:1) + H2O → 1-phosphatidyl-1D-myo-inositol (1-18:0, 2-16:1) + phosphate  (cell envelope)
   Genes: INP52 or INP53

83. PI 3,5-P2 phosphatase (1-18:1, 2-16:1), cell envelope, EC 3.1.3.-, 3.1.3.36
   H2O + 1-phosphatidyl-1D-myo-inositol 3,5-bisphosphate (1-18:1, 2-16:1) → phosphate + 1-phosphatidyl-1D-myo-inositol 3-phosphate (1-18:1, 2-16:1)  (cell envelope)
   Genes: INP52 or INP53

84. PI 3-P phosphatase (1-18:1, 2-16:1), cell envelope, EC 3.1.3.-, 3.1.3.36
   H2O + 1-phosphatidyl-1D-myo-inositol 3-phosphate (1-18:1, 2-16:1) → 1-phosphatidyl-1D-myo-inositol (1-18:1, 2-16:1) + phosphate  (cell envelope)
   Genes: INP52 or INP53

85. phosphatidylinositol 4-kinase (1-18:1, 2-16:1), cell envelope, EC 2.7.1.67
   ATP + 1-phosphatidyl-1D-myo-inositol (1-18:1, 2-16:1) → H+ + ADP + 1-phosphatidyl-1D-myo-inositol 4-phosphate (1-18:1, 2-16:1)  (cell envelope)
   Genes: LSB6 or STT4

86. PI 4-P 5-kinase (1-18:1, 2-16:1), cell envelope, EC 2.7.1.68
   ATP + 1-phosphatidyl-1D-myo-inositol 4-phosphate (1-18:1, 2-16:1) → H+ + ADP + 1-phosphatidyl-1D-myo-inositol 4,5-bisphosphate (1-18:1, 2-16:1)  (cell envelope)
   Genes: MSS4

87. PI 4,5-P2 phosphatase (1-18:1, 2-16:1), cell envelope, EC 3.1.3.-, 3.1.3.36
   1-phosphatidyl-1D-myo-inositol 4,5-bisphosphate (1-18:1, 2-16:1) + H2O → 1-phosphatidyl-1D-myo-inositol 4-phosphate (1-18:1, 2-16:1) + phosphate  (cell envelope)
   Genes: INP51 or INP52 or INP53

88. PI 4-P phosphatase (1-18:1, 2-16:1), cell envelope, EC 3.1.3.-, 3.1.3.36
   1-phosphatidyl-1D-myo-inositol 4-phosphate (1-18:1, 2-16:1) + H2O → 1-phosphatidyl-1D-myo-inositol (1-18:1, 2-16:1) + phosphate  (cell envelope)
   Genes: INP52 or INP53

89. PI 3,5-P2 phosphatase (1-16:0, 2-18:1), cell envelope, EC 3.1.3.-, 3.1.3.36
   H2O + 1-phosphatidyl-1D-myo-inositol 3,5-bisphosphate (1-16:0, 2-18:1) → phosphate + 1-phosphatidyl-1D-myo-inositol 3-phosphate (1-16:0, 2-18:1)  (cell envelope)
   Genes: INP52 or INP53

90. PI 3-P phosphatase (1-16:0, 2-18:1), cell envelope, EC 3.1.3.-, 3.1.3.36
   H2O + 1-phosphatidyl-1D-myo-inositol 3-phosphate (1-16:0, 2-18:1) → 1-phosphatidyl-1D-myo-inositol (1-16:0, 2-18:1) + phosphate  (cell envelope)
   Genes: INP52 or INP53

91. phosphatidylinositol 4-kinase (1-16:0, 2-18:1), cell envelope, EC 2.7.1.67
   ATP + 1-phosphatidyl-1D-myo-inositol (1-16:0, 2-18:1) → H+ + ADP + 1-phosphatidyl-1D-myo-inositol 4-phosphate (1-16:0, 2-18:1)  (cell envelope)
   Genes: LSB6 or STT4

92. PI 4-P 5-kinase (1-16:0, 2-18:1), cell envelope, EC 2.7.1.68
   ATP + 1-phosphatidyl-1D-myo-inositol 4-phosphate (1-16:0, 2-18:1) → H+ + ADP + 1-phosphatidyl-1D-myo-inositol 4,5-bisphosphate (1-16:0, 2-18:1)  (cell envelope)
   Genes: MSS4

93. PI 4,5-P2 phosphatase (1-16:0, 2-18:1), cell envelope, EC 3.1.3.-, 3.1.3.36
   1-phosphatidyl-1D-myo-inositol 4,5-bisphosphate (1-16:0, 2-18:1) + H2O → 1-phosphatidyl-1D-myo-inositol 4-phosphate (1-16:0, 2-18:1) + phosphate  (cell envelope)
   Genes: INP51 or INP52 or INP53

94. PI 4-P phosphatase (1-16:0, 2-18:1), cell envelope, EC 3.1.3.-, 3.1.3.36
   1-phosphatidyl-1D-myo-inositol 4-phosphate (1-16:0, 2-18:1) + H2O → 1-phosphatidyl-1D-myo-inositol (1-16:0, 2-18:1) + phosphate  (cell envelope)
   Genes: INP52 or INP53

95. PI 3,5-P2 phosphatase (1-16:1, 2-18:1), cell envelope, EC 3.1.3.-, 3.1.3.36
   H2O + 1-phosphatidyl-1D-myo-inositol 3,5-bisphosphate (1-16:1, 2-18:1) → phosphate + 1-phosphatidyl-1D-myo-inositol 3-phosphate (1-16:1, 2-18:1)  (cell envelope)
   Genes: INP52 or INP53

96. PI 3-P phosphatase (1-16:1, 2-18:1), cell envelope, EC 3.1.3.-, 3.1.3.36
   H2O + 1-phosphatidyl-1D-myo-inositol 3-phosphate (1-16:1, 2-18:1) → 1-phosphatidyl-1D-myo-inositol (1-16:1, 2-18:1) + phosphate  (cell envelope)
   Genes: INP52 or INP53

97. phosphatidylinositol 4-kinase (1-16:1, 2-18:1), cell envelope, EC 2.7.1.67
   ATP + 1-phosphatidyl-1D-myo-inositol (1-16:1, 2-18:1) → H+ + ADP + 1-phosphatidyl-1D-myo-inositol 4-phosphate (1-16:1, 2-18:1)  (cell envelope)
   Genes: LSB6 or STT4

98. PI 4-P 5-kinase (1-16:1, 2-18:1), cell envelope, EC 2.7.1.68
   ATP + 1-phosphatidyl-1D-myo-inositol 4-phosphate (1-16:1, 2-18:1) → H+ + ADP + 1-phosphatidyl-1D-myo-inositol 4,5-bisphosphate (1-16:1, 2-18:1)  (cell envelope)
   Genes: MSS4

99. PI 4,5-P2 phosphatase (1-16:1, 2-18:1), cell envelope, EC 3.1.3.-, 3.1.3.36
   1-phosphatidyl-1D-myo-inositol 4,5-bisphosphate (1-16:1, 2-18:1) + H2O → 1-phosphatidyl-1D-myo-inositol 4-phosphate (1-16:1, 2-18:1) + phosphate  (cell envelope)
   Genes: INP51 or INP52 or INP53

100. PI 4-P phosphatase (1-16:1, 2-18:1), cell envelope, EC 3.1.3.-, 3.1.3.36
   1-phosphatidyl-1D-myo-inositol 4-phosphate (1-16:1, 2-18:1) + H2O → 1-phosphatidyl-1D-myo-inositol (1-16:1, 2-18:1) + phosphate  (cell envelope)
   Genes: INP52 or INP53

101. PI 3,5-P2 phosphatase (1-18:0, 2-18:1), cell envelope, EC 3.1.3.-, 3.1.3.36
   H2O + 1-phosphatidyl-1D-myo-inositol 3,5-bisphosphate (1-18:0, 2-18:1) → phosphate + 1-phosphatidyl-1D-myo-inositol 3-phosphate (1-18:0, 2-18:1)  (cell envelope)
   Genes: INP52 or INP53

102. PI 3-P phosphatase (1-18:0, 2-18:1), cell envelope, EC 3.1.3.-, 3.1.3.36
   H2O + 1-phosphatidyl-1D-myo-inositol 3-phosphate (1-18:0, 2-18:1) → 1-phosphatidyl-1D-myo-inositol (1-18:0, 2-18:1) + phosphate  (cell envelope)
   Genes: INP52 or INP53

103. phosphatidylinositol 4-kinase (1-18:0, 2-18:1), cell envelope, EC 2.7.1.67
   ATP + 1-phosphatidyl-1D-myo-inositol (1-18:0, 2-18:1) → H+ + ADP + 1-phosphatidyl-1D-myo-inositol 4-phosphate (1-18:0, 2-18:1)  (cell envelope)
   Genes: LSB6 or STT4

104. PI 4-P 5-kinase (1-18:0, 2-18:1), cell envelope, EC 2.7.1.68
   ATP + 1-phosphatidyl-1D-myo-inositol 4-phosphate (1-18:0, 2-18:1) → H+ + ADP + 1-phosphatidyl-1D-myo-inositol 4,5-bisphosphate (1-18:0, 2-18:1)  (cell envelope)
   Genes: MSS4

105. PI 4,5-P2 phosphatase (1-18:0, 2-18:1), cell envelope, EC 3.1.3.-, 3.1.3.36
   1-phosphatidyl-1D-myo-inositol 4,5-bisphosphate (1-18:0, 2-18:1) + H2O → 1-phosphatidyl-1D-myo-inositol 4-phosphate (1-18:0, 2-18:1) + phosphate  (cell envelope)
   Genes: INP51 or INP52 or INP53

106. PI 4-P phosphatase (1-18:0, 2-18:1), cell envelope, EC 3.1.3.-, 3.1.3.36
   1-phosphatidyl-1D-myo-inositol 4-phosphate (1-18:0, 2-18:1) + H2O → 1-phosphatidyl-1D-myo-inositol (1-18:0, 2-18:1) + phosphate  (cell envelope)
   Genes: INP52 or INP53

107. PI 3,5-P2 phosphatase (1-18:1, 2-18:1), cell envelope, EC 3.1.3.-, 3.1.3.36
   H2O + 1-phosphatidyl-1D-myo-inositol 3,5-bisphosphate (1-18:1, 2-18:1) → phosphate + 1-phosphatidyl-1D-myo-inositol 3-phosphate (1-18:1, 2-18:1)  (cell envelope)
   Genes: INP52 or INP53

108. PI 3-P phosphatase (1-18:1, 2-18:1), cell envelope, EC 3.1.3.-, 3.1.3.36
   H2O + 1-phosphatidyl-1D-myo-inositol 3-phosphate (1-18:1, 2-18:1) → 1-phosphatidyl-1D-myo-inositol (1-18:1, 2-18:1) + phosphate  (cell envelope)
   Genes: INP52 or INP53

109. phosphatidylinositol 4-kinase (1-18:1, 2-18:1), cell envelope, EC 2.7.1.67
   ATP + 1-phosphatidyl-1D-myo-inositol (1-18:1, 2-18:1) → H+ + ADP + 1-phosphatidyl-1D-myo-inositol 4-phosphate (1-18:1, 2-18:1)  (cell envelope)
   Genes: LSB6 or STT4

110. PI 4-P 5-kinase (1-18:1, 2-18:1), cell envelope, EC 2.7.1.68
   ATP + 1-phosphatidyl-1D-myo-inositol 4-phosphate (1-18:1, 2-18:1) → H+ + ADP + 1-phosphatidyl-1D-myo-inositol 4,5-bisphosphate (1-18:1, 2-18:1)  (cell envelope)
   Genes: MSS4

111. PI 4,5-P2 phosphatase (1-18:1, 2-18:1), cell envelope, EC 3.1.3.-, 3.1.3.36
   1-phosphatidyl-1D-myo-inositol 4,5-bisphosphate (1-18:1, 2-18:1) + H2O → 1-phosphatidyl-1D-myo-inositol 4-phosphate (1-18:1, 2-18:1) + phosphate  (cell envelope)
   Genes: INP51 or INP52 or INP53

112. PI 4-P phosphatase (1-18:1, 2-18:1), cell envelope, EC 3.1.3.-, 3.1.3.36
   1-phosphatidyl-1D-myo-inositol 4-phosphate (1-18:1, 2-18:1) + H2O → 1-phosphatidyl-1D-myo-inositol (1-18:1, 2-18:1) + phosphate  (cell envelope)
   Genes: INP52 or INP53

113. PI 3,5-P2 phosphatase (1-16:0, 2-16:1), cytoplasm, EC 3.1.3.-, 3.1.3.36
   H2O + 1-phosphatidyl-1D-myo-inositol 3,5-bisphosphate (1-16:0, 2-16:1) → phosphate + 1-phosphatidyl-1D-myo-inositol 3-phosphate (1-16:0, 2-16:1)  (cytoplasm)
   Genes: INP52 or INP53

114. PI 3-P phosphatase (1-16:0, 2-16:1), cytoplasm, EC 3.1.3.-, 3.1.3.36, 3.1.3.64
   H2O + 1-phosphatidyl-1D-myo-inositol 3-phosphate (1-16:0, 2-16:1) → phosphate + 1-phosphatidyl-1D-myo-inositol (1-16:0, 2-16:1)  (cytoplasm)
   Genes: YMR1 or INP52 or INP53

115. PI 3,5-P2 phosphatase (1-16:1, 2-16:1), cytoplasm, EC 3.1.3.-, 3.1.3.36
   H2O + 1-phosphatidyl-1D-myo-inositol 3,5-bisphosphate (1-16:1, 2-16:1) → phosphate + 1-phosphatidyl-1D-myo-inositol 3-phosphate (1-16:1, 2-16:1)  (cytoplasm)
   Genes: INP52 or INP53

116. PI 3-P phosphatase (1-16:1, 2-16:1), cytoplasm, EC 3.1.3.-, 3.1.3.36, 3.1.3.64
   H2O + 1-phosphatidyl-1D-myo-inositol 3-phosphate (1-16:1, 2-16:1) → phosphate + 1-phosphatidyl-1D-myo-inositol (1-16:1, 2-16:1)  (cytoplasm)
   Genes: YMR1 or INP52 or INP53

117. PI 3,5-P2 phosphatase (1-18:0, 2-16:1), cytoplasm, EC 3.1.3.-, 3.1.3.36
   H2O + 1-phosphatidyl-1D-myo-inositol 3,5-bisphosphate (1-18:0, 2-16:1) → phosphate + 1-phosphatidyl-1D-myo-inositol 3-phosphate (1-18:0, 2-16:1)  (cytoplasm)
   Genes: INP52 or INP53

118. PI 3-P phosphatase (1-18:0, 2-16:1), cytoplasm, EC 3.1.3.-, 3.1.3.36, 3.1.3.64
   H2O + 1-phosphatidyl-1D-myo-inositol 3-phosphate (1-18:0, 2-16:1) → phosphate + 1-phosphatidyl-1D-myo-inositol (1-18:0, 2-16:1)  (cytoplasm)
   Genes: YMR1 or INP52 or INP53

119. PI 3,5-P2 phosphatase (1-18:1, 2-16:1), cytoplasm, EC 3.1.3.-, 3.1.3.36
   H2O + 1-phosphatidyl-1D-myo-inositol 3,5-bisphosphate (1-18:1, 2-16:1) → phosphate + 1-phosphatidyl-1D-myo-inositol 3-phosphate (1-18:1, 2-16:1)  (cytoplasm)
   Genes: INP52 or INP53

120. PI 3-P phosphatase (1-18:1, 2-16:1), cytoplasm, EC 3.1.3.-, 3.1.3.36, 3.1.3.64
   H2O + 1-phosphatidyl-1D-myo-inositol 3-phosphate (1-18:1, 2-16:1) → phosphate + 1-phosphatidyl-1D-myo-inositol (1-18:1, 2-16:1)  (cytoplasm)
   Genes: YMR1 or INP52 or INP53

121. PI 3,5-P2 phosphatase (1-16:0, 2-18:1), cytoplasm, EC 3.1.3.-, 3.1.3.36
   H2O + 1-phosphatidyl-1D-myo-inositol 3,5-bisphosphate (1-16:0, 2-18:1) → phosphate + 1-phosphatidyl-1D-myo-inositol 3-phosphate (1-16:0, 2-18:1)  (cytoplasm)
   Genes: INP52 or INP53

122. PI 3-P phosphatase (1-16:0, 2-18:1), cytoplasm, EC 3.1.3.-, 3.1.3.36, 3.1.3.64
   H2O + 1-phosphatidyl-1D-myo-inositol 3-phosphate (1-16:0, 2-18:1) → phosphate + 1-phosphatidyl-1D-myo-inositol (1-16:0, 2-18:1)  (cytoplasm)
   Genes: YMR1 or INP52 or INP53

123. PI 3,5-P2 phosphatase (1-16:1, 2-18:1), cytoplasm, EC 3.1.3.-, 3.1.3.36
   H2O + 1-phosphatidyl-1D-myo-inositol 3,5-bisphosphate (1-16:1, 2-18:1) → phosphate + 1-phosphatidyl-1D-myo-inositol 3-phosphate (1-16:1, 2-18:1)  (cytoplasm)
   Genes: INP52 or INP53

124. PI 3-P phosphatase (1-16:1, 2-18:1), cytoplasm, EC 3.1.3.-, 3.1.3.36, 3.1.3.64
   H2O + 1-phosphatidyl-1D-myo-inositol 3-phosphate (1-16:1, 2-18:1) → phosphate + 1-phosphatidyl-1D-myo-inositol (1-16:1, 2-18:1)  (cytoplasm)
   Genes: YMR1 or INP52 or INP53

125. PI 3,5-P2 phosphatase (1-18:0, 2-18:1), cytoplasm, EC 3.1.3.-, 3.1.3.36
   H2O + 1-phosphatidyl-1D-myo-inositol 3,5-bisphosphate (1-18:0, 2-18:1) → phosphate + 1-phosphatidyl-1D-myo-inositol 3-phosphate (1-18:0, 2-18:1)  (cytoplasm)
   Genes: INP52 or INP53

126. PI 3-P phosphatase (1-18:0, 2-18:1), cytoplasm, EC 3.1.3.-, 3.1.3.36, 3.1.3.64
   H2O + 1-phosphatidyl-1D-myo-inositol 3-phosphate (1-18:0, 2-18:1) → phosphate + 1-phosphatidyl-1D-myo-inositol (1-18:0, 2-18:1)  (cytoplasm)
   Genes: YMR1 or INP52 or INP53